Pathway: Pinene, camphor and geraniol degradation - Microbacterium lemovicicum
KEGG pathway mlv00907
Organism: Microbacterium lemovicicum (Prokaryotes > Bacteria > Actinomycetota > Microbacterium)
Genes are placed on KEGG's reference pathway by orthology. The organism may not use every step.
Class: Metabolism > Metabolism of terpenoids and polyketides

## Reactions
7-Methyl-3-oxo-6-octenoyl-CoA => 5-Methylhex-4-enoyl-CoA. 7-Methyl-3-oxo-6-octenoyl-CoA + CoA <=> 5-Methylhex-4-enoyl-CoA + Acetyl-CoA (R08091, EC 2.3.1.16). Catalysed by acetyl-CoA acyltransferase: fadA_1 (CVS47_01430), fadA_2 (CVS47_03016).
(2E)-5-Methylhexa-2,4-dienoyl-CoA => 3-Hydroxy-5-methylhex-4-enoyl-CoA. (2E)-5-Methylhexa-2,4-dienoyl-CoA + H2O <=> 3-Hydroxy-5-methylhex-4-enoyl-CoA (R08093, EC 4.2.1.17). Catalysed by enoyl-CoA hydratase: echA8_2 (CVS47_03010).
5-Methyl-3-oxo-4-hexenoyl-CoA => 3-Methylcrotonyl-CoA. 5-Methyl-3-oxo-4-hexenoyl-CoA + CoA <=> 3-Methylcrotonyl-CoA + Acetyl-CoA (R08095, EC 2.3.1.16). Catalysed by acetyl-CoA acyltransferase: fadA_1, fadA_2.
cis-2-Methyl-5-isopropylhexa-2,5-dienoyl-CoA => 3-Hydroxy-2,6-dimethyl-5-methylene-heptanoyl-CoA. cis-2-Methyl-5-isopropylhexa-2,5-dienoyl-CoA + H2O <=> 3-Hydroxy-2,6-dimethyl-5-methylene-heptanoyl-CoA (R06411, EC 4.2.1.17). Catalysed by enoyl-CoA hydratase: echA8_2.
trans-2-Methyl-5-isopropylhexa-2,5-dienoyl-CoA => 3-Hydroxy-2,6-dimethyl-5-methylene-heptanoyl-CoA. trans-2-Methyl-5-isopropylhexa-2,5-dienoyl-CoA + H2O <=> 3-Hydroxy-2,6-dimethyl-5-methylene-heptanoyl-CoA (R06412, EC 4.2.1.17). Catalysed by enoyl-CoA hydratase: echA8_2.
Links (R)-(+)-Citronellal and Citronellate. (R)-(+)-Citronellal + NAD+ + H2O <=> Citronellate + NADH + H+ (R08087, EC 1.2.1.-). Catalysed by citronellol/citronellal dehydrogenase: gdhIV (CVS47_03038).
Links (S)-(-)-Citronellal and Citronellate. (S)-(-)-Citronellal + NAD+ + H2O <=> Citronellate + NADH + H+ (R08096, EC 1.2.1.-). Catalysed by citronellol/citronellal dehydrogenase: gdhIV.
Links beta-Citronellol and (R)-(+)-Citronellal. beta-Citronellol + NAD+ <=> (R)-(+)-Citronellal + NADH + H+ (R10125, EC 1.1.1.-). Catalysed by citronellol/citronellal dehydrogenase: gdhIV.
Links (-)-Citronellol and (S)-(-)-Citronellal. (-)-Citronellol + NAD+ <=> (S)-(-)-Citronellal + NADH + H+ (R10126, EC 1.1.1.-). Catalysed by citronellol/citronellal dehydrogenase: gdhIV.
